One subsystem of EMBL GEMs Desulfobacter postgatei 2ac9, a genome-scale metabolic model of Desulfobacter postgatei 2ac9: 3 reactions and 2 genes.
The model file names no subsystems; reactions are grouped by the subsystem or pathway that their identifiers have in BiGG, VMH, KEGG or MetaCyc, so a group may be only a fragment of its pathway.

reaction | equation | compartment | EC | gene rule | PMID
Dihydroneopterin aldolase | Dihydroneopterin → Glycolaldehyde + 2 Amino 4 hydroxy 6 hydroxymethyl 7 8 dihydropteridine | cytosol | - | WP_004072077.1 | -
Dihydropteroate synthase | 4-Aminobenzoate + 2 Amino 4 hydroxy 6 hydroxymethyl 7 8 dihydropteridine → Dihydropteroate + H2O | cytosol | - | WP_004070879.1 | -
PABB | Chorismate + Ammonium → 4-amino-4-deoxychorismate + H2O | cytosol | 2.6.1.85 | - | -

Subsystem: Folate biosynthesis